Organism: Roseivirga spongicola. Proteins placed by automatic annotation (unreviewed entries).

Sub-pathway: N-formimidoyl-L-glutamate from L-histidine
Step 1 of 3: histidine ammonia-lyase (EC 4.3.1.3). Genes: AWW68_08280 (A0A150XAS6)
  L-histidine = trans-urocanate + NH4(+) [RHEA:21232]
Step 2 of 3: urocanate hydratase (EC 4.2.1.49). Genes: AWW68_08275 (A0A150XAQ6)
  4-imidazolone-5-propanoate = trans-urocanate + H2O [RHEA:13101]
Step 3 of 3: imidazolonepropionase (EC 3.5.2.7). Genes: AWW68_08265 (A0A150XAR4)
  4-imidazolone-5-propanoate + H2O = N-formimidoyl-L-glutamate [RHEA:23660]

Pathway: L-histidine degradation into L-glutamate (amino-acid degradation) in Roseivirga spongicola.
